Organism: Halosegnis sp. DT85, genome GCF_029338355.1 (Euryarchaeota); 5 of 6 orthologous groups of one pathway present.

- GdhA, Glutamate dehydrogenase (COG0334; EC 1.4.1.2;EC 1.4.1.4): P2T37_RS02360 (WP_276235148.1, 422 aa), P2T37_RS11615 (WP_276234106.1, 419 aa)
- GlnA, Glutamine synthetase (COG0174; EC 6.3.1.2): P2T37_RS08650 (WP_276233506.1, 452 aa)
- GltB1, Glutamate synthase domain 1 (COG0067; EC 1.4.1.13): P2T37_RS10085 (WP_276233798.1, 1515 aa)
- GltB2, Glutamate synthase domain 2 (COG0069; EC 1.4.1.13): P2T37_RS10085 (WP_276233798.1, 1515 aa)
- GltB3, Glutamate synthase domain 3 (COG0070; EC 1.4.1.13): P2T37_RS10085 (WP_276233798.1, 1515 aa)
Not found in this genome: GltD (COG0493)

Pathway or system: Glutamine biosynthesis.
